Organism: Oryza alta
Source: MapMan bin assignment (PLAZA 5.0)

1,4-beta-glucan synthase (8):
GWHGAZTO005239, GWHGAZTO026888, GWHGAZTO041885, GWHGAZTO047413, GWHGAZTO057587, GWHGAZTO084604, GWHGAZTO089580, GWHGAZTO094084

1,6-alpha-xylosyltransferase (10):
GWHGAZTO002019 GWHGAZTO018798 GWHGAZTO073824 GWHGAZTO023586 GWHGAZTO023643 GWHGAZTO023644 GWHGAZTO065630 GWHGAZTO013699 GWHGAZTO073819 GWHGAZTO070419

1,2-beta-galactosyltransferase (2):
GWHGAZTO000472, GWHGAZTO022098

1,2-alpha-fucosyltransferase (35):
GWHGAZTO047947, GWHGAZTO072561, GWHGAZTO017677, GWHGAZTO079506, GWHGAZTO086341, GWHGAZTO072564, GWHGAZTO037489, GWHGAZTO086339, GWHGAZTO037477, GWHGAZTO020949, GWHGAZTO086337, GWHGAZTO020944, GWHGAZTO037491, GWHGAZTO086344, GWHGAZTO037478, GWHGAZTO020951, GWHGAZTO029815, GWHGAZTO047956, GWHGAZTO086343, GWHGAZTO020948, GWHGAZTO020946, GWHGAZTO037485, GWHGAZTO037479, GWHGAZTO037490, GWHGAZTO037488,
GWHGAZTO069335, GWHGAZTO086346, GWHGAZTO029816, GWHGAZTO072559, GWHGAZTO098170, GWHGAZTO072566, GWHGAZTO072563, GWHGAZTO051767, GWHGAZTO079505, GWHGAZTO086338

Galactosyltransferase (2):
GWHGAZTO087549, GWHGAZTO031015

MapMan bin: Cell wall organisation > hemicellulose > xyloglucan > biosynthesis
Identifier: 21.2.1.1
Parent bin: Cell wall organisation > hemicellulose > xyloglucan
Child terms with annotated genes: Cell wall organisation > hemicellulose > xyloglucan > biosynthesis > 1,4-beta-glucan synthase (CSLC) (8); Cell wall organisation > hemicellulose > xyloglucan > biosynthesis > 1,6-alpha-xylosyltransferase (XXT) (10); Cell wall organisation > hemicellulose > xyloglucan > biosynthesis > 1,2-beta-galactosyltransferase (MUR3) (2); Cell wall organisation > hemicellulose > xyloglucan > biosynthesis > 1,2-alpha-fucosyltransferase (FUT) (35); Cell wall organisation > hemicellulose > xyloglucan > biosynthesis > galactosyltransferase (XLT2) (2)
